# Protein translocation > nucleus > nucleocytoplasmic transport > cargo receptor activities > export karyopherin (XPO7)

Organism: Musa acuminata
Source: MapMan bin assignment (PLAZA 5.0)

Genes assigned to this bin (2):
- Ma05_g30000
- Ma09_g16820

Identifier: 23.5.1.2.14
Parent bin: Protein translocation > nucleus > nucleocytoplasmic transport > cargo receptor activities
